AGORA2 Mageeibacillus indolicus UPII9 5: Reactions with no subsystem
Organism: Mageeibacillus indolicus UPII9 5
1 reaction.

1. bio1
   0.0028062 10-Formyltetrahydrofolate + 0.0028062 2-Demethylmenaquinone 8 + 0.0028062 5-Methyltetrahydrofolate + 0.0028062 acyl carrier protein + 0.025011 Peptidoglycan polymer (n subunits) + 0.0028062 Adenosylcobalamin + 0.42793 L-alanine + 0.0028062 S-Adenosyl-L-methionine + 0.2467 L-arginine + 0.20083 L-asparagine + 0.20083 L-aspartate + 40.1102 ATP + 0.0028062 Biotin + 0.0028062 calcium(2+) + 0.0028062 Chloride + 0.010648 cardiolipin (tetraoctadecanoyl, n-C18:0) + 0.010648 cardiolipin (14-methyl-hexadecanoyl, anteiso-C17) + 0.010648 cardiolipin (15-methyl-hexadecanoyl, iso-C17) + 0.0028062 CoA + 0.0028062 Co2+ + 0.084104 CTP + 0.0028062 Cu2+ + 0.076147 L-cysteine + 0.01788 dATP + 0.014163 dCTP + 0.014163 dGTP + DNA replication + 0.01788 dTTP + 0.0028062 FAD + 0.0028062 Fe2+ + 0.0028062 Fe3+ + 0.0028062 FMN + 0.21909 L-glutamine + 0.21909 L-glutamate + 0.50987 Glycine + 0.001806 glycerol teichoic acid (n=45), linked, unsubstituted + 0.001806 glycerol teichoic acid (n=45), linked, D-ala substituted + 0.001806 glycerol teichoic acid (n=45), linked, glucose substituted + 0.0028062 Reduced glutathione + 0.13541 GTP + 35.5403 H2O + 0.079264 L-histidine + 0.2418 L-isoleucine + 0.0028062 potassium + 0.37539 L-leucine + 0.28544 L-lysine + 0.1278 L-methionine + 0.0028062 magnesium + 0.0028062 Mn2+ + 0.0028062 Menaquinone 8 + 0.0028062 NAD+ + 0.0028062 NADP+ + 0.010648 phosphatidylethanolamine (dioctadecanoyl, n-C18:0) + 0.010648 Phosphatidylethanolamine (14-methyl-hexadecanoyl, anteiso-C17) + 0.010648 Phosphatidylethanolamine (15-methyl-hexadecanoyl, iso-C17) + 0.010648 Phosphatidylglycerol (dioctadecanoyl, n-C18:0) + 0.010648 Phosphatidylglycerol (14-methyl-hexadecanoyl, anteiso-C17) + 0.010648 Phosphatidylglycerol (15-methyl-hexadecanoyl, iso-C17) + 0.15452 L-phenylalanine + 0.0028062 Protoheme + 0.18435 L-proline + Protein biosynthesis + 0.0028062 Putrescine + 0.0028062 Pyridoxal 5-phosphate + 0.0028062 Ubiquinone-8 + 0.0028062 Riboflavin + RNA transcription + 0.17946 L-serine + 0.0028062 Siroheme + 0.0028062 sulfate + 0.0028062 Spermidine + 0.001885 minor teichoic acid (acetylgalactosamine glucose phosphate, n=30) + 0.0028062 5,6,7,8-Tetrahydrofolate + 0.0028062 Thiamine diphosphate + 0.21107 L-threonine + 0.047202 L-tryptophan + 0.12068 L-tyrosine + 0.0028062 UDP-N-acetyl-alpha-D-glucosamine(2-) + 0.025011 Undecaprenyl diphosphate + 0.090832 UTP + 0.35223 L-valine + 0.0028062 Zinc => 0.025011 Peptidoglycan polymer (n-1 subunits) + 40 ADP + 0.0028062 apoprotein + Produced biomass + 0.0028062 Cobinamide + 0.0028062 5,6-Dimethylbenzimidazole + 40 H+ + 39.9972 phosphate + 0.48461 Diphosphate  (cytoplasm)